EMBL GEMs Mycobacterium mageritense DSM 44476 CIP 104973: Murein Biosynthesis
Organism: Mycobacterium mageritense DSM 44476 CIP 104973
8 reactions and 3 genes.
The model file names no subsystems; reactions are grouped by the subsystem or pathway that their identifiers have in BiGG, VMH, KEGG or MetaCyc, so a group may be only a fragment of its pathway.

1. Murein D,D-carboxypeptidase (murein5p3p) (periplasm) (MDDCP5pp), EC 3.4.16.4
   H2O + Two linked disacharide pentapeptide and tripeptide murein units (uncrosslinked, middle of chain) => D-Alanine + Two linked disacharide tetrapeptide and tripeptide murein units (uncrosslinked, middle of chain)  (periplasm)
   Genes: WP_036432023.1

2. Murein polymerizing transglycosylase (MPTG)
   2 Undecaprenyl-diphospho-N-acetylmuramoyl-(N-acetylglucosamine)-L-ala-D-glu-meso-2,6-diaminopimeloyl-D-ala-D-ala [cytosol] => 2 H+ [cytosol] + 2 Undecaprenyl diphosphate [cytosol] + Two linked disacharide pentapeptide murein units (uncrosslinked, middle of chain) [periplasm]
   Genes: WP_036430413.1 or WP_051578580.1

3. Murein crosslinking transpeptidase 1A:(A2pm->D-ala) (periplasm) (MCTP1App)
   Two linked disacharide pentapeptide murein units (uncrosslinked, middle of chain) => D-Alanine + Two disacharide linked murein units, pentapeptide crosslinked tetrapeptide (A2pm->D-ala) (middle of chain)  (periplasm)
   Genes: WP_036430413.1

4. Murein D,D-carboxypeptidase (murein5px4p) (periplasm) (MDDCP1pp), EC 3.4.16.4
   H2O + Two disacharide linked murein units, pentapeptide crosslinked tetrapeptide (A2pm->D-ala) (middle of chain) => D-Alanine + Two disacharide linked murein units, tetrapeptide corsslinked tetrapeptide (A2pm->D-ala) (middle of chain)  (periplasm)
   Genes: WP_036432023.1

5. Murein crosslinking transpeptidase 1B:(A2pm->A2pm) (periplasm) (MCTP1Bpp)
   Two linked disacharide pentapeptide murein units (uncrosslinked, middle of chain) => D-Alanyl-D-alanine + Two disacharide linked murein units, pentapeptide corsslinked tripeptide (A2pm->A2pm) (middle of chain)  (periplasm)
   Genes: WP_036430413.1

6. Murein D,D-carboxypeptidase (murein5p5p) (periplasm) (MDDCP3pp), EC 3.4.16.4
   H2O + Two linked disacharide pentapeptide murein units (uncrosslinked, middle of chain) => D-Alanine + Two linked disacharide pentapeptide and tetrapeptide murein units (uncrosslinked, middle of chain)  (periplasm)
   Genes: WP_036432023.1

7. Murein D,D-carboxypeptidase (murein5p4p) (periplasm) (MDDCP4pp), EC 3.4.16.4
   H2O + Two linked disacharide pentapeptide and tetrapeptide murein units (uncrosslinked, middle of chain) => D-Alanine + Two linked disacharide tetrapeptide murein units (uncrosslinked, middle of chain)  (periplasm)
   Genes: WP_036432023.1

8. Murein L,D-carboxypeptidase (murein4p4p) (periplasm) (MLDCP1Bpp), EC 3.4.17.13
   H2O + Two linked disacharide tetrapeptide murein units (uncrosslinked, middle of chain) => D-Alanine + Two linked disacharide tetrapeptide and tripeptide murein units (uncrosslinked, middle of chain)  (periplasm)